Organism: Alginatibacterium sediminis. Proteins placed by automatic annotation (unreviewed entries).

Sub-pathway: D-glycero-alpha-D-manno-heptose 7-phosphate and D-glycero-beta-D-manno-heptose 7-phosphate from sedoheptulose 7-phosphate
Step 1 of 1: D-sedoheptulose-7-phosphate isomerase (EC 5.3.1.28). Genes: gmhA (DBZ36_12375, A0A420EBT6)
  2 D-sedoheptulose 7-phosphate = D-glycero-alpha-D-manno-heptose 7-phosphate + D-glycero-beta-D-manno-heptose 7-phosphate [RHEA:27489]

Pathway: D-glycero-D-manno-heptose 7-phosphate biosynthesis (carbohydrate biosynthesis) in Alginatibacterium sediminis.
